Pathway: Fatty acid biosynthesis - Paracoccus seriniphilus
KEGG pathway psew00061
Organism: Paracoccus seriniphilus (Prokaryotes > Bacteria > Alphaproteobacteria > Paracoccus)
The steps and any description are KEGG's general ones. This genome's genes are matched to them by orthology.
Class: Metabolism > Lipid metabolism

Fatty acid biosynthesis, elongation (module M00083, complete in this genome)
Step 1: Acetyl-[acyl-carrier protein] + Malonyl-[acyl-carrier protein] => Acetoacetyl-[acp]. Acetyl-[acyl-carrier protein] + Malonyl-[acyl-carrier protein] <=> Acetoacetyl-[acp] + CO2 + Acyl-carrier protein (R04355, EC 2.3.1.179, 2.3.1.41). Catalysed by 3-oxoacyl-[acyl-carrier-protein] synthase I: fabB (JHW44_05240); 3-oxoacyl-[acyl-carrier-protein] synthase II: fabF (JHW44_04810).
Step 2: Acetoacetyl-[acp] <=> (3R)-3-Hydroxybutanoyl-[acyl-carrier protein]. (3R)-3-Hydroxybutanoyl-[acyl-carrier protein] + NADP+ <=> Acetoacetyl-[acp] + NADPH + H+ (R04533, EC 1.1.1.100). Catalysed by 3-oxoacyl-[acyl-carrier protein] reductase: fabG (JHW44_11960), JHW44_13445.
Step 3: (3R)-3-Hydroxybutanoyl-[acyl-carrier protein] <=> But-2-enoyl-[acyl-carrier protein]. (3R)-3-Hydroxybutanoyl-[acyl-carrier protein] <=> But-2-enoyl-[acyl-carrier protein] + H2O (R04428, EC 4.2.1.59). Catalysed by 3-hydroxyacyl-[acyl-carrier protein] dehydratase / trans-2-decenoyl-[acyl-carrier protein] isomerase: fabA (JHW44_05245); 3-hydroxyacyl-[acyl-carrier-protein] dehydratase: fabZ (JHW44_07535).
Step 4: But-2-enoyl-[acyl-carrier protein] <=> Butyryl-[acp]. Butyryl-[acp] + NAD+ <=> But-2-enoyl-[acyl-carrier protein] + NADH + H+ (R04429, EC 1.3.1.9). Catalysed by enoyl-[acyl-carrier protein] reductase I: JHW44_05235, fabI (JHW44_05655), fabI (JHW44_19795). Alternatively: Butyryl-[acp] + NADP+ <=> But-2-enoyl-[acyl-carrier protein] + NADPH + H+ (R04430, EC 1.3.1.10). Catalysed by enoyl-[acyl-carrier protein] reductase I: JHW44_05235, fabI.
Step 5: Butyryl-[acp] + Malonyl-[acyl-carrier protein] => 3-Oxohexanoyl-[acp]. Butyryl-[acp] + Malonyl-[acyl-carrier protein] <=> 3-Oxohexanoyl-[acp] + CO2 + Acyl-carrier protein (R04952, EC 2.3.1.179, 2.3.1.41). Catalysed by 3-oxoacyl-[acyl-carrier-protein] synthase I: fabB; 3-oxoacyl-[acyl-carrier-protein] synthase II: fabF.
Step 6: 3-Oxohexanoyl-[acp] <=> (3R)-3-Hydroxyhexanoyl-[acyl-carrier protein]. (3R)-3-Hydroxyhexanoyl-[acyl-carrier protein] + NADP+ <=> 3-Oxohexanoyl-[acp] + NADPH + H+ (R04953, EC 1.1.1.100). Catalysed by 3-oxoacyl-[acyl-carrier protein] reductase: fabG, JHW44_13445.
Step 7: (3R)-3-Hydroxyhexanoyl-[acyl-carrier protein] <=> trans-Hex-2-enoyl-[acp]. (3R)-3-Hydroxyhexanoyl-[acyl-carrier protein] <=> trans-Hex-2-enoyl-[acp] + H2O (R04954, EC 4.2.1.59). Catalysed by 3-hydroxyacyl-[acyl-carrier protein] dehydratase / trans-2-decenoyl-[acyl-carrier protein] isomerase: fabA; 3-hydroxyacyl-[acyl-carrier-protein] dehydratase: fabZ.
Step 8: trans-Hex-2-enoyl-[acp] <=> Hexanoyl-[acp]. Hexanoyl-[acp] + NAD+ <=> trans-Hex-2-enoyl-[acp] + NADH + H+ (R04955, EC 1.3.1.9). Catalysed by enoyl-[acyl-carrier protein] reductase I: JHW44_05235, fabI. Alternatively: Hexanoyl-[acp] + NADP+ <=> trans-Hex-2-enoyl-[acp] + NADPH + H+ (R04956, EC 1.3.1.10). Catalysed by enoyl-[acyl-carrier protein] reductase I: JHW44_05235, fabI.
Step 9: Hexanoyl-[acp] + Malonyl-[acyl-carrier protein] => 3-Oxooctanoyl-[acp]. Hexanoyl-[acp] + Malonyl-[acyl-carrier protein] <=> 3-Oxooctanoyl-[acp] + CO2 + Acyl-carrier protein (R04957, EC 2.3.1.179, 2.3.1.41). Catalysed by 3-oxoacyl-[acyl-carrier-protein] synthase I: fabB; 3-oxoacyl-[acyl-carrier-protein] synthase II: fabF.
Step 10: 3-Oxooctanoyl-[acp] <=> (3R)-3-Hydroxyoctanoyl-[acyl-carrier protein]. (3R)-3-Hydroxyoctanoyl-[acyl-carrier protein] + NADP+ <=> 3-Oxooctanoyl-[acp] + NADPH + H+ (R04536, EC 1.1.1.100). Catalysed by 3-oxoacyl-[acyl-carrier protein] reductase: fabG, JHW44_13445.
Step 11: (3R)-3-Hydroxyoctanoyl-[acyl-carrier protein] <=> trans-Oct-2-enoyl-[acp]. (3R)-3-Hydroxyoctanoyl-[acyl-carrier protein] <=> trans-Oct-2-enoyl-[acp] + H2O (R04537, EC 4.2.1.59). Catalysed by 3-hydroxyacyl-[acyl-carrier protein] dehydratase / trans-2-decenoyl-[acyl-carrier protein] isomerase: fabA; 3-hydroxyacyl-[acyl-carrier-protein] dehydratase: fabZ.
Step 12: trans-Oct-2-enoyl-[acp] <=> Octanoyl-[acp]. Octanoyl-[acp] + NAD+ <=> trans-Oct-2-enoyl-[acp] + NADH + H+ (R04958, EC 1.3.1.9). Catalysed by enoyl-[acyl-carrier protein] reductase I: JHW44_05235, fabI. Alternatively: Octanoyl-[acp] + NADP+ <=> trans-Oct-2-enoyl-[acp] + NADPH + H+ (R04959, EC 1.3.1.10). Catalysed by enoyl-[acyl-carrier protein] reductase I: JHW44_05235, fabI.
Step 13: Octanoyl-[acp] + Malonyl-[acyl-carrier protein] => 3-Oxodecanoyl-[acp]. Octanoyl-[acp] + Malonyl-[acyl-carrier protein] <=> 3-Oxodecanoyl-[acp] + CO2 + Acyl-carrier protein (R04960, EC 2.3.1.179, 2.3.1.41). Catalysed by 3-oxoacyl-[acyl-carrier-protein] synthase I: fabB; 3-oxoacyl-[acyl-carrier-protein] synthase II: fabF.
Step 14: 3-Oxodecanoyl-[acp] <=> (3R)-3-Hydroxydecanoyl-[acyl-carrier protein]. (3R)-3-Hydroxydecanoyl-[acyl-carrier protein] + NADP+ <=> 3-Oxodecanoyl-[acp] + NADPH (R04534, EC 1.1.1.100). Catalysed by 3-oxoacyl-[acyl-carrier protein] reductase: fabG, JHW44_13445.
Step 15: (3R)-3-Hydroxydecanoyl-[acyl-carrier protein] <=> trans-Dec-2-enoyl-[acp]. (3R)-3-Hydroxydecanoyl-[acyl-carrier protein] <=> trans-Dec-2-enoyl-[acp] + H2O (R04535, EC 4.2.1.59). Catalysed by 3-hydroxyacyl-[acyl-carrier protein] dehydratase / trans-2-decenoyl-[acyl-carrier protein] isomerase: fabA; 3-hydroxyacyl-[acyl-carrier-protein] dehydratase: fabZ.
Step 16: trans-Dec-2-enoyl-[acp] <=> Decanoyl-[acp]. Decanoyl-[acp] + NAD+ <=> trans-Dec-2-enoyl-[acp] + NADH + H+ (R04961, EC 1.3.1.9). Catalysed by enoyl-[acyl-carrier protein] reductase I: JHW44_05235, fabI. Alternatively: Decanoyl-[acp] + NADP+ <=> trans-Dec-2-enoyl-[acp] + NADPH + H+ (R04962, EC 1.3.1.10). Catalysed by enoyl-[acyl-carrier protein] reductase I: JHW44_05235, fabI.
Step 17: Decanoyl-[acp] + Malonyl-[acyl-carrier protein] => 3-Oxododecanoyl-[acp]. Decanoyl-[acp] + Malonyl-[acyl-carrier protein] <=> 3-Oxododecanoyl-[acp] + CO2 + Acyl-carrier protein (R04963, EC 2.3.1.179, 2.3.1.41). Catalysed by 3-oxoacyl-[acyl-carrier-protein] synthase I: fabB; 3-oxoacyl-[acyl-carrier-protein] synthase II: fabF.
Step 18: 3-Oxododecanoyl-[acp] <=> (3R)-3-Hydroxydodecanoyl-[acyl-carrier protein]. (3R)-3-Hydroxydodecanoyl-[acyl-carrier protein] + NADP+ <=> 3-Oxododecanoyl-[acp] + NADPH + H+ (R04964, EC 1.1.1.100). Catalysed by 3-oxoacyl-[acyl-carrier protein] reductase: fabG, JHW44_13445.
Step 19: (3R)-3-Hydroxydodecanoyl-[acyl-carrier protein] <=> trans-Dodec-2-enoyl-[acp]. (3R)-3-Hydroxydodecanoyl-[acyl-carrier protein] <=> trans-Dodec-2-enoyl-[acp] + H2O (R04965, EC 4.2.1.59). Catalysed by 3-hydroxyacyl-[acyl-carrier protein] dehydratase / trans-2-decenoyl-[acyl-carrier protein] isomerase: fabA; 3-hydroxyacyl-[acyl-carrier-protein] dehydratase: fabZ.
Step 20: trans-Dodec-2-enoyl-[acp] <=> Dodecanoyl-[acyl-carrier protein]. Dodecanoyl-[acyl-carrier protein] + NAD+ <=> trans-Dodec-2-enoyl-[acp] + NADH + H+ (R04724, EC 1.3.1.9). Catalysed by enoyl-[acyl-carrier protein] reductase I: JHW44_05235, fabI. Alternatively: Dodecanoyl-[acyl-carrier protein] + NADP+ <=> trans-Dodec-2-enoyl-[acp] + NADPH + H+ (R04725, EC 1.3.1.10). Catalysed by enoyl-[acyl-carrier protein] reductase I: JHW44_05235, fabI.
Step 21: Dodecanoyl-[acyl-carrier protein] + Malonyl-[acyl-carrier protein] => 3-Oxotetradecanoyl-[acp]. Dodecanoyl-[acyl-carrier protein] + Malonyl-[acyl-carrier protein] <=> 3-Oxotetradecanoyl-[acp] + CO2 + Acyl-carrier protein (R04726, EC 2.3.1.179, 2.3.1.41). Catalysed by 3-oxoacyl-[acyl-carrier-protein] synthase I: fabB; 3-oxoacyl-[acyl-carrier-protein] synthase II: fabF.
Step 22: 3-Oxotetradecanoyl-[acp] <=> (3R)-3-Hydroxytetradecanoyl-[acyl-carrier protein]. (3R)-3-Hydroxytetradecanoyl-[acyl-carrier protein] + NADP+ <=> 3-Oxotetradecanoyl-[acp] + NADPH + H+ (R04566, EC 1.1.1.100). Catalysed by 3-oxoacyl-[acyl-carrier protein] reductase: fabG, JHW44_13445.
Step 23: (3R)-3-Hydroxytetradecanoyl-[acyl-carrier protein] <=> trans-Tetradec-2-enoyl-[acp]. (3R)-3-Hydroxytetradecanoyl-[acyl-carrier protein] <=> trans-Tetradec-2-enoyl-[acp] + H2O (R04568, EC 4.2.1.59). Catalysed by 3-hydroxyacyl-[acyl-carrier protein] dehydratase / trans-2-decenoyl-[acyl-carrier protein] isomerase: fabA; 3-hydroxyacyl-[acyl-carrier-protein] dehydratase: fabZ.
Step 24: trans-Tetradec-2-enoyl-[acp] <=> Tetradecanoyl-[acp]. Tetradecanoyl-[acp] + NAD+ <=> trans-Tetradec-2-enoyl-[acp] + NADH + H+ (R04966, EC 1.3.1.9). Catalysed by enoyl-[acyl-carrier protein] reductase I: JHW44_05235, fabI. Alternatively: Tetradecanoyl-[acp] + NADP+ <=> trans-Tetradec-2-enoyl-[acp] + NADPH + H+ (R04967, EC 1.3.1.10). Catalysed by enoyl-[acyl-carrier protein] reductase I: JHW44_05235, fabI.
Step 25: Tetradecanoyl-[acp] + Malonyl-[acyl-carrier protein] => 3-Oxohexadecanoyl-[acp]. Tetradecanoyl-[acp] + Malonyl-[acyl-carrier protein] <=> 3-Oxohexadecanoyl-[acp] + CO2 + Acyl-carrier protein (R04968, EC 2.3.1.179, 2.3.1.41). Catalysed by 3-oxoacyl-[acyl-carrier-protein] synthase I: fabB; 3-oxoacyl-[acyl-carrier-protein] synthase II: fabF.
Step 26: 3-Oxohexadecanoyl-[acp] <=> (3R)-3-Hydroxypalmitoyl-[acyl-carrier protein]. (3R)-3-Hydroxypalmitoyl-[acyl-carrier protein] + NADP+ <=> 3-Oxohexadecanoyl-[acp] + NADPH + H+ (R04543, EC 1.1.1.100). Catalysed by 3-oxoacyl-[acyl-carrier protein] reductase: fabG, JHW44_13445.
Step 27: (3R)-3-Hydroxypalmitoyl-[acyl-carrier protein] <=> trans-Hexadec-2-enoyl-[acp]. (3R)-3-Hydroxypalmitoyl-[acyl-carrier protein] <=> trans-Hexadec-2-enoyl-[acp] + H2O (R04544, EC 4.2.1.59). Catalysed by 3-hydroxyacyl-[acyl-carrier protein] dehydratase / trans-2-decenoyl-[acyl-carrier protein] isomerase: fabA; 3-hydroxyacyl-[acyl-carrier-protein] dehydratase: fabZ.
Step 28: trans-Hexadec-2-enoyl-[acp] <=> Hexadecanoyl-[acp]. Hexadecanoyl-[acp] + NAD+ <=> trans-Hexadec-2-enoyl-[acp] + NADH + H+ (R04969, EC 1.3.1.9). Catalysed by enoyl-[acyl-carrier protein] reductase I: JHW44_05235, fabI. Alternatively: Hexadecanoyl-[acp] + NADP+ <=> trans-Hexadec-2-enoyl-[acp] + NADPH + H+ (R04970, EC 1.3.1.10). Catalysed by enoyl-[acyl-carrier protein] reductase I: JHW44_05235, fabI.

Fatty acid biosynthesis, initiation (module M00082, complete in this genome)
Step 1: Acetyl-CoA <=> Malonyl-CoA. ATP + Acetyl-CoA + HCO3- <=> ADP + Orthophosphate + Malonyl-CoA (R00742, EC 6.4.1.2). Catalysed by acetyl-CoA carboxylase, biotin carboxylase subunit: accC (JHW44_04630); acetyl-CoA carboxylase carboxyl transferase subunit alpha: JHW44_02510; acetyl-CoA carboxylase carboxyl transferase subunit beta: JHW44_12495; acetyl-CoA carboxylase biotin carboxyl carrier protein: accB (JHW44_04635).
Step 2: Malonyl-CoA => Malonyl-[acyl-carrier protein]. Malonyl-CoA + Acyl-carrier protein <=> CoA + Malonyl-[acyl-carrier protein] (R01626, EC 2.3.1.39). Catalysed by [acyl-carrier-protein] S-malonyltransferase: fabD (JHW44_11965).
Step 3: From the substrate of step 1: Acetyl-CoA => Acetyl-[acyl-carrier protein]. Reaction R01624. No gene is listed for this step.
Step 4: Acetyl-[acyl-carrier protein] + Malonyl-[acyl-carrier protein] => Acetoacetyl-[acp]. Reaction R04355 (fabB, fabF), as in step 1 of module M00083.
* Alternative to steps 3-4: Acetyl-CoA + Malonyl-[acyl-carrier protein] => Acetoacetyl-[acp]. Acetyl-CoA + Malonyl-[acyl-carrier protein] <=> Acetoacetyl-[acp] + CoA + CO2 (R10707, EC 2.3.1.180). Catalysed by 3-oxoacyl-[acyl-carrier-protein] synthase III: JHW44_11730.

Further reactions
* Hexadecanoic acid => Palmitoyl-CoA. ATP + Hexadecanoic acid + CoA <=> AMP + Palmitoyl-CoA + Diphosphate (R01280, EC 6.2.1.3). Catalysed by long-chain-fatty-acid---CoA ligase: JHW44_01800.
* Acyl-[acyl-carrier protein] + Malonyl-[acyl-carrier protein] => 3-Oxoacyl-[acyl-carrier protein]. Acyl-[acyl-carrier protein] + Malonyl-[acyl-carrier protein] <=> 3-Oxoacyl-[acyl-carrier protein] + CO2 + Acyl-carrier protein (R02768, EC 2.3.1.179, 2.3.1.41). Catalysed by 3-oxoacyl-[acyl-carrier-protein] synthase I: fabB; 3-oxoacyl-[acyl-carrier-protein] synthase II: fabF.
* 3-Oxoacyl-[acyl-carrier protein] <=> (3R)-3-Hydroxyacyl-[acyl-carrier protein]. (3R)-3-Hydroxyacyl-[acyl-carrier protein] + NADP+ <=> 3-Oxoacyl-[acyl-carrier protein] + NADPH + H+ (R02767, EC 1.1.1.100). Catalysed by 3-oxoacyl-[acyl-carrier protein] reductase: fabG, JHW44_13445.
* (3R)-3-Hydroxyacyl-[acyl-carrier protein] <=> trans-2,3-Dehydroacyl-[acyl-carrier protein]. (3R)-3-Hydroxyacyl-[acyl-carrier protein] <=> trans-2,3-Dehydroacyl-[acyl-carrier protein] + H2O (R10208, EC 4.2.1.59). Catalysed by 3-hydroxyacyl-[acyl-carrier protein] dehydratase / trans-2-decenoyl-[acyl-carrier protein] isomerase: fabA; 3-hydroxyacyl-[acyl-carrier-protein] dehydratase: fabZ.
* trans-2,3-Dehydroacyl-[acyl-carrier protein] <=> Acyl-[acyl-carrier protein]. Acyl-[acyl-carrier protein] + NAD+ <=> trans-2,3-Dehydroacyl-[acyl-carrier protein] + NADH + H+ (R01403, EC 1.3.1.9). Catalysed by enoyl-[acyl-carrier protein] reductase I: JHW44_05235, fabI.
* trans-2,3-Dehydroacyl-[acyl-carrier protein] <=> Acyl-[acyl-carrier protein]. Acyl-[acyl-carrier protein] + NADP+ <=> trans-2,3-Dehydroacyl-[acyl-carrier protein] + NADPH + H+ (R01404, EC 1.3.1.10). Catalysed by enoyl-[acyl-carrier protein] reductase I: JHW44_05235, fabI.
* Hexadecanoyl-[acp] + Malonyl-[acyl-carrier protein] => 3-Oxostearoyl-[acp]. Hexadecanoyl-[acp] + Malonyl-[acyl-carrier protein] <=> 3-Oxostearoyl-[acp] + Acyl-carrier protein + CO2 (R07762, EC 2.3.1.179, 2.3.1.41). Catalysed by 3-oxoacyl-[acyl-carrier-protein] synthase I: fabB; 3-oxoacyl-[acyl-carrier-protein] synthase II: fabF.
* 3-Oxostearoyl-[acp] <=> (3R)-3-Hydroxyoctadecanoyl-[acyl-carrier protein]. 3-Oxostearoyl-[acp] + NADPH + H+ <=> (3R)-3-Hydroxyoctadecanoyl-[acyl-carrier protein] + NADP+ (R07763, EC 1.1.1.100). Catalysed by 3-oxoacyl-[acyl-carrier protein] reductase: fabG, JHW44_13445.
* (3R)-3-Hydroxyoctadecanoyl-[acyl-carrier protein] <=> (2E)-Octadecenoyl-[acp]. (3R)-3-Hydroxyoctadecanoyl-[acyl-carrier protein] <=> (2E)-Octadecenoyl-[acp] + H2O (R07764, EC 2.3.1.-, 4.2.1.-). Catalysed by 3-hydroxyacyl-[acyl-carrier-protein] dehydratase: fabZ.
* (2E)-Octadecenoyl-[acp] <=> Octadecanoyl-[acyl-carrier protein]. (2E)-Octadecenoyl-[acp] + NADH + H+ <=> Octadecanoyl-[acyl-carrier protein] + NAD+ (R07765, EC 1.3.1.9). Catalysed by enoyl-[acyl-carrier protein] reductase I: JHW44_05235, fabI.
* trans-Dec-2-enoyl-[acp] <=> cis-Dec-3-enoyl-[acp] (R07639, EC 5.3.3.14). Catalysed by 3-hydroxyacyl-[acyl-carrier protein] dehydratase / trans-2-decenoyl-[acyl-carrier protein] isomerase: fabA.
* Long-chain fatty acid => Long-chain acyl-CoA. ATP + Long-chain fatty acid + CoA <=> AMP + Diphosphate + Long-chain acyl-CoA (R00390, EC 6.2.1.3). Catalysed by long-chain-fatty-acid---CoA ligase: JHW44_01800.

Other genes on the map
* JHW44_05815: acyl carrier protein [K02078]
* JHW44_11955: acyl carrier protein [K02078]

Modules complete in this genome
* beta-Oxidation, acyl-CoA synthesis (M00086)
* Fatty acid biosynthesis, initiation (M00082)
* Fatty acid biosynthesis, elongation (M00083)
